EMBL GEMs Desulfotomaculum thermocisternum DSM 10259: Exchange and demand reactions
Organism: Desulfotomaculum thermocisternum DSM 10259
102 reactions.

Boundary reactions, extracellular space, both ways: (S)-Propane-1,2-diol; H2O; 1,3-Propanediol; Meso-2,6-Diaminoheptanedioate; H+; 2-Phosphoglycolate; L-Leucine; L-alanine-D-glutamate-meso-2,6-diaminoheptanedioate; 4-Aminobenzoate; L-Alanine; Chloride; L-Arabinose; 4-Aminobutanoate; Acetoacetate; Acetaldehyde; Choline; Phosphate; Ammonium; Adenine; D-Alanyl-D-alanine; D-Alanine; L-Threonine; Cys-Gly; Maltotriose; N-Acetyl-D-glucosamine(anhydrous)N-Acetylmuramic acid; Fe3+; L-Lysine; Arsenite; Arsenate; Potassium; L-Proline; Beta-Alanine; Butyrate (n-C4:0); Calcium; 1,5-Diaminopentane; Citrate; Magnesium; Mn2+; Co2+; Zinc; Succinate; Oxalate; CO2; L-Carnitine; Cytosine; Cu2+; O2; L-Glutamate; Decanoate (n-C10:0); D-Lactate; DTMP; H2; D-Fructose 6-phosphate; Fe2+; Enterochelin; Fe-enterobactin; Glycerophosphoglycerol; Galactitol; Glycerol 3-phosphate; Glycine betaine; Glycolate; Guanine; Hydrogen sulfide; 4-Hydroxyphenylacetate; Indole 3 acetaldehyde; L-Isoleucine; L-Lactate; Two linked disacharide pentapeptide murein units (uncrosslinked, middle of chain); Two disacharide linked murein units, pentapeptide crosslinked tetrapeptide (A2pm->D-ala) (middle of chain); Two disacharide linked murein units, pentapeptide corsslinked tripeptide (A2pm->A2pm) (middle of chain); Three linked disacharide pentapeptide murein units (uncrosslinked, middle of chain); Three disacharide linked murein units (pentapeptide crosslinked tetrapeptide (A2pm->D-ala) tetrapeptide corsslinked tetrapeptide (A2pm->D-ala)) (middle of chain); Two disacharide linked murein units, tetrapeptide corsslinked tetrapeptide (A2pm->D-ala) (middle of chain); Three disacharide linked murein units (tetrapeptide crosslinked tetrapeptide (A2pm->D-ala) & tetrapeptide corsslinked tetrapeptide (A2pm->D-ala)) (middle of chain); Two linked disacharide pentapeptide and tetrapeptide murein units (uncrosslinked, middle of chain); Two linked disacharide tetrapeptide murein units (uncrosslinked, middle of chain); Two linked disacharide tetrapeptide and tripeptide murein units (uncrosslinked, middle of chain); Two linked disacharide pentapeptide and tripeptide murein units (uncrosslinked, middle of chain); Melibiose; Molybdate; Undecaprenyl-diphospho-N-acetylmuramoyl-(N-acetylglucosamine)-L-ala-D-glu-meso-2,6-diaminopimeloyl-D-ala-D-ala; Undecaprenyl diphosphate; Methanesulfonate; Nitrogen; Nitrite; Nitric oxide; Octanoate (n-C8:0); Phenylacetic acid; Sulfate; Urate; L-Valine; Raffinose; Spermidine; D-Sorbitol; Sulfur; Undecaprenyl phosphate.

Boundary reactions, cytosol, leaves the system: 2-Octaprenyl-6-hydroxyphenol; 4-Hydroxy-benzyl alcohol; 5'-deoxyribose; Bis-molybdopterin guanine dinucleotide; Heme O; Siroheme.